Organism: Lotus japonicus
Source: MapMan bin assignment (PLAZA 5.0)

Genes assigned to this bin (2):
- LjContig00310g0014416
- Lj6g0011375

MapMan bin: Cell cycle organisation > organelle division > mitochondrion and peroxisome division > division factor (PMD)
Identifier: 13.6.2.3
Parent bin: Cell cycle organisation > organelle division > mitochondrion and peroxisome division
